Pathway: Peptidoglycan biosynthesis - Petrocella atlantisensis
KEGG pathway cbar00550
Organism: Petrocella atlantisensis (Prokaryotes > Bacteria > Clostridia > Petrocella)
Projected from a reference pathway through KEGG orthologs, so not all of it need apply to this organism.
Class: Metabolism > Glycan biosynthesis and metabolism

Reactions:
- UDP-N-acetyl-alpha-D-glucosamine => UDP-N-acetyl-3-(1-carboxyvinyl)-D-glucosamine. Phosphoenolpyruvate + UDP-N-acetyl-alpha-D-glucosamine <=> UDP-N-acetyl-3-(1-carboxyvinyl)-D-glucosamine + Orthophosphate (R00660, EC 2.5.1.7). Catalysed by UDP-N-acetylglucosamine 1-carboxyvinyltransferase: murAB (PATL70BA_2166).
- UDP-N-acetyl-3-(1-carboxyvinyl)-D-glucosamine => UDP-N-acetylmuramate. UDP-N-acetylmuramate + NAD+ <=> UDP-N-acetyl-3-(1-carboxyvinyl)-D-glucosamine + NADH + H+ (R03191, EC 1.3.1.98). Catalysed by UDP-N-acetylmuramate dehydrogenase: murB (PATL70BA_1500).
- UDP-N-acetylmuramate => UDP-N-acetylmuramoyl-L-alanine. ATP + UDP-N-acetylmuramate + L-Alanine <=> ADP + Orthophosphate + UDP-N-acetylmuramoyl-L-alanine (R03193, EC 6.3.2.8). Catalysed by UDP-N-acetylmuramate--alanine ligase: murC (PATL70BA_1693).
- UDP-N-acetylmuramoyl-L-alanyl-gamma-D-glutamyl-L-lysine + D-Alanyl-D-alanine => UDPMurNAc(oyl-L-Ala-D-gamma-Glu-L-Lys-D-Ala-D-Ala). ATP + UDP-N-acetylmuramoyl-L-alanyl-gamma-D-glutamyl-L-lysine + D-Alanyl-D-alanine <=> ADP + Orthophosphate + UDPMurNAc(oyl-L-Ala-D-gamma-Glu-L-Lys-D-Ala-D-Ala) (R04573, EC 6.3.2.10). Catalysed by UDP-N-acetylmuramoyl-tripeptide--D-alanyl-D-alanine ligase: murF (PATL70BA_0487).
- UDPMurNAc(oyl-L-Ala-D-gamma-Glu-L-Lys-D-Ala-D-Ala) + di-trans,poly-cis-Undecaprenyl phosphate => MurAc(oyl-L-Ala-D-gamma-Glu-L-Lys-D-Ala-D-Ala)-diphospho-undecaprenol. UDPMurNAc(oyl-L-Ala-D-gamma-Glu-L-Lys-D-Ala-D-Ala) + di-trans,poly-cis-Undecaprenyl phosphate <=> UMP + MurAc(oyl-L-Ala-D-gamma-Glu-L-Lys-D-Ala-D-Ala)-diphospho-undecaprenol (R05629, EC 2.7.8.13). Catalysed by phospho-N-acetylmuramoyl-pentapeptide-transferase: mraY (PATL70BA_0486).
- MurAc(oyl-L-Ala-D-gamma-Glu-L-Lys-D-Ala-D-Ala)-diphospho-undecaprenol => Undecaprenyl-diphospho-N-acetylmuramoyl-(N-acetylglucosamine)-L-alanyl-gamma-D-glutamyl-L-lysyl-D-alanyl-D-alanine. MurAc(oyl-L-Ala-D-gamma-Glu-L-Lys-D-Ala-D-Ala)-diphospho-undecaprenol + UDP-N-acetyl-alpha-D-glucosamine <=> Undecaprenyl-diphospho-N-acetylmuramoyl-(N-acetylglucosamine)-L-alanyl-gamma-D-glutamyl-L-lysyl-D-alanyl-D-alanine + UDP (R05662, EC 2.4.1.227). Catalysed by UDP-N-acetylglucosamine--N-acetylmuramyl-(pentapeptide) pyrophosphoryl-undecaprenol N-acetylglucosamine transferase: murG (PATL70BA_1654).
- UDP-N-acetylmuramoyl-L-alanyl-D-glutamate => UDP-N-acetylmuramoyl-L-alanyl-gamma-D-glutamyl-meso-2,6-diaminopimelate. ATP + UDP-N-acetylmuramoyl-L-alanyl-D-glutamate + meso-2,6-Diaminoheptanedioate <=> ADP + Orthophosphate + UDP-N-acetylmuramoyl-L-alanyl-gamma-D-glutamyl-meso-2,6-diaminopimelate (R02788, EC 6.3.2.13). Catalysed by UDP-N-acetylmuramoyl-L-alanyl-D-glutamate--2,6-diaminopimelate ligase: murE (PATL70BA_0488).
- UDP-N-acetylmuramoyl-L-alanyl-gamma-D-glutamyl-meso-2,6-diaminopimelate + D-Alanyl-D-alanine => UDP-N-acetylmuramoyl-L-alanyl-D-glutamyl-6-carboxy-L-lysyl-D-alanyl-D-alanine. ATP + UDP-N-acetylmuramoyl-L-alanyl-gamma-D-glutamyl-meso-2,6-diaminopimelate + D-Alanyl-D-alanine <=> ADP + Orthophosphate + UDP-N-acetylmuramoyl-L-alanyl-D-glutamyl-6-carboxy-L-lysyl-D-alanyl-D-alanine (R04617, EC 6.3.2.10). Catalysed by UDP-N-acetylmuramoyl-tripeptide--D-alanyl-D-alanine ligase: murF.
- UDP-N-acetylmuramoyl-L-alanyl-D-glutamyl-6-carboxy-L-lysyl-D-alanyl-D-alanine + di-trans,poly-cis-Undecaprenyl phosphate => Undecaprenyl-diphospho-N-acetylmuramoyl-L-alanyl-D-glutamyl-meso-2,6-diaminopimeloyl-D-alanyl-D-alanine. UDP-N-acetylmuramoyl-L-alanyl-D-glutamyl-6-carboxy-L-lysyl-D-alanyl-D-alanine + di-trans,poly-cis-Undecaprenyl phosphate <=> UMP + Undecaprenyl-diphospho-N-acetylmuramoyl-L-alanyl-D-glutamyl-meso-2,6-diaminopimeloyl-D-alanyl-D-alanine (R05630, EC 2.7.8.13). Catalysed by phospho-N-acetylmuramoyl-pentapeptide-transferase: mraY.
- Undecaprenyl-diphospho-N-acetylmuramoyl-L-alanyl-D-glutamyl-meso-2,6-diaminopimeloyl-D-alanyl-D-alanine => Undecaprenyl-diphospho-N-acetylmuramoyl-(N-acetylglucosamine)-L-alanyl-D-glutamyl-meso-2,6-diaminopimeloyl-D-alanyl-D-alanine. Undecaprenyl-diphospho-N-acetylmuramoyl-L-alanyl-D-glutamyl-meso-2,6-diaminopimeloyl-D-alanyl-D-alanine + UDP-N-acetyl-alpha-D-glucosamine <=> Undecaprenyl-diphospho-N-acetylmuramoyl-(N-acetylglucosamine)-L-alanyl-D-glutamyl-meso-2,6-diaminopimeloyl-D-alanyl-D-alanine + UDP (R05032, EC 2.4.1.227). Catalysed by UDP-N-acetylglucosamine--N-acetylmuramyl-(pentapeptide) pyrophosphoryl-undecaprenol N-acetylglucosamine transferase: murG.
- UDP-N-acetylmuramoyl-L-alanine => UDP-N-acetyl-alpha-D-muramoyl-L-alanyl-L-glutamate. ATP + UDP-N-acetylmuramoyl-L-alanine + L-Glutamate <=> ADP + Orthophosphate + UDP-N-acetyl-alpha-D-muramoyl-L-alanyl-L-glutamate (R12272, EC 6.3.2.53). Catalysed by UDP-N-acetylmuramoyl-L-alanine---L-glutamate ligase: murD (PATL70BA_0973).
- UDP-N-acetyl-alpha-D-muramoyl-L-alanyl-L-glutamate => UDP-N-acetylmuramoyl-L-alanyl-D-glutamate. ATP + UDP-N-acetyl-alpha-D-muramoyl-L-alanyl-L-glutamate + H2O <=> AMP + Diphosphate + UDP-N-acetylmuramoyl-L-alanyl-D-glutamate (R12271, EC 5.1.1.23). Catalysed by UDP-N-acetyl-alpha-D-muramoyl-L-alanyl-L-glutamate epimerase: PATL70BA_0974.
- UDP-N-acetyl-3-(1-carboxyvinyl)-D-glucosamine => UDP-N-acetylmuramate. UDP-N-acetylmuramate + NADP+ <=> UDP-N-acetyl-3-(1-carboxyvinyl)-D-glucosamine + NADPH + H+ (R03192, EC 1.3.1.98). Catalysed by UDP-N-acetylmuramate dehydrogenase: murB.
- D-Alanine <=> D-Alanyl-D-alanine. ATP + 2 D-Alanine <=> ADP + Orthophosphate + D-Alanyl-D-alanine (R01150, EC 6.3.2.4). Catalysed by D-alanine-D-alanine ligase: ddl (PATL70BA_3035), ddlA (PATL70BA_3151).
- di-trans,poly-cis-Undecaprenol => di-trans,poly-cis-Undecaprenyl phosphate. ATP + di-trans,poly-cis-Undecaprenol <=> ADP + di-trans,poly-cis-Undecaprenyl phosphate (R05626, EC 2.7.1.66). Catalysed by undecaprenol kinase: unpK (PATL70BA_0258).
- trans,trans-Farnesyl diphosphate => di-trans,poly-cis-Undecaprenyl diphosphate. trans,trans-Farnesyl diphosphate + 8 Isopentenyl diphosphate <=> di-trans,poly-cis-Undecaprenyl diphosphate + 8 Diphosphate (R06447, EC 2.5.1.31). Catalysed by undecaprenyl diphosphate synthase: uppS (PATL70BA_0431).
- di-trans,poly-cis-Undecaprenyl diphosphate => di-trans,poly-cis-Undecaprenyl phosphate. di-trans,poly-cis-Undecaprenyl diphosphate + H2O <=> di-trans,poly-cis-Undecaprenyl phosphate + Orthophosphate (R05627, EC 3.6.1.27). Catalysed by undecaprenyl-diphosphatase: uppP (PATL70BA_0413).

Other genes on the map:
- PATL70BA_0485: Cell division protein [K03588; EC 2.4.99.28]
- PATL70BA_0675: Glycosyl transferase [K05366; EC 2.4.99.28, 3.4.16.4]
- PATL70BA_2540: Glycosyl transferase [K05366; EC 2.4.99.28, 3.4.16.4]
- PATL70BA_0121: conserved protein of unknown function [K05515; EC 3.4.16.4]
- PATL70BA_2137: conserved protein of unknown function [K07258; EC 3.4.16.4]
- PATL70BA_2537: Peptidase M15 [K07260; EC 3.4.17.14]
